One subsystem of Gut microbiome atlas model msp_1121, a genome-scale metabolic model of unclassified Lachnospiraceae (metagenomic species pangenome msp_1121): 8 reactions.
The model file names no subsystems; reactions are grouped by the subsystem or pathway that their identifiers have in BiGG, VMH, KEGG or MetaCyc, so a group may be only a fragment of its pathway.

reaction | equation | compartment | EC | gene rule | PMID
Formate:NADP+ oxidoreductase | NADP + Formate → NADPH + CO2 | cytosol | 1.2.1.43 | - | -
Hydrogen:(acceptor) oxidoreductase | Coenzyme F420 + H2 → Reduced coenzyme F420 | cytosol | 1.12.98.1 | - | -
carbon-monoxide,water:ferredoxin oxidoreductase | H2O + CO + Oxidizedferredoxin ⇌ CO2 + 3 H+ + Reducedferredoxin | cytosol | 1.2.7.4 | - | -
rxn11858 | H2O + Acetyl-CoA + 2-Oxoadipate → CoA + H+ + (R)-(homo)2citrate | cytosol | 4.1.3.- | - | -
rxn11859 | H2O + Acetyl-CoA + 2-Oxopimelate → CoA + H+ + (R)-(homo)3citrate | cytosol | 4.1.3.- | - | -
ATP:D-fructose-6-phosphate 1-phosphotransferase | ATP + D-fructose-6-phosphate → ADP + D-fructose-1,6-bisphosphate | cytosol | 2.7.1.11 | - | -
D-Fructose-1,6-bisphosphate 1-phosphohydrolase | H2O + D-fructose-1,6-bisphosphate → Phosphate + H+ + D-fructose-6-phosphate | cytosol | 3.1.3.11 | - | -
D-Fructose-1,6-bisphosphate D-glyceraldehyde-3-phosphate-lyase | D-fructose-1,6-bisphosphate ⇌ Glycerone-phosphate + Glyceraldehyde3-phosphate | cytosol | 4.1.2.13 | - | -

Subsystem: Methane metabolism